A KEGG organism pathway
Organism: Acidithiobacillus caldus ATCC 51756 (Prokaryotes > Bacteria > other Pseudomonadota > Acidithiobacillus)
Genes are placed on KEGG's reference pathway by orthology. The organism may not use every step.
Only part of this genome's gene assignments is listed here.

## Genes
- Acaty_c1448: DNA ligase [K01972; EC 6.5.1.2]
- Acaty_c0841: DNA polymerase III alpha subunit [K02337; EC 2.7.7.7]
- Acaty_c0002: DNA polymerase III beta subunit [K02338; EC 2.7.7.7]
- Acaty_c1817: DNA polymerase III beta subunit [K02338; EC 2.7.7.7]
- Acaty_c0753: DNA polymerase III chi subunit [K02339; EC 2.7.7.7]
- Acaty_c0445: DNA polymerase III delta subunit [K02340; EC 2.7.7.7]
- Acaty_c1007: DNA polymerase III delta prime subunit [K02341; EC 2.7.7.7]
- Acaty_c0974: DNA polymerase III epsilon subunit [K02342; EC 2.7.7.7]
- Acaty_c2294: DNA polymerase III epsilon subunit [K02342; EC 2.7.7.7]
- Acaty_c1065: DNA polymerase III subunits gamma and tau [K02343; EC 2.7.7.7]
- Acaty_c1073: DNA mismatch repair protein MutL [K03572]
- Acaty_c0858: Exodeoxyribonuclease VII large subunit [K03601; EC 3.1.11.6]
- Acaty_c1985: Exodeoxyribonuclease VII small subunit [K03602; EC 3.1.11.6]
- Acaty_c0051: ATP-dependent DNA helicase UvrD/PcrA [K03657; EC 5.6.2.4]
- Acaty_c0656: ATP-dependent DNA helicase UvrD/PcrA [K03657; EC 5.6.2.4]
- Acaty_m0132: hypothetical protein [K03657; EC 5.6.2.4]
- Acaty_c1925: Methyl-directed repair DNA adenine methylase [K06223; EC 2.1.1.72]
- Acaty_c0340: Single-stranded-DNA-specific exonuclease RecJ [K07462; EC 3.1.-.-]

Name of this pathway: Mismatch repair - Acidithiobacillus caldus ATCC 51756
KEGG pathway acz03430
Class: Genetic Information Processing > Replication and repair
